Membrane Lipid Metabolism in Methyloceanibacter superfactus R 67175
Subsystem of EMBL GEMs Methyloceanibacter superfactus R 67175, a genome-scale metabolic model of Methyloceanibacter superfactus R 67175. It holds 50 reactions and 20 genes.
The model file names no subsystems; reactions are grouped by the subsystem or pathway that their identifiers have in BiGG, VMH, KEGG or MetaCyc, so a group may be only a fragment of its pathway.

1. Acyl-CoA dehydrogenase (butanoyl-CoA), EC 1.3.99.3
   Butanoyl-CoA + FAD <-> Crotonoyl-CoA + FADH2  (cytosol)
   Genes: WP_083239186.1

2. 3-hydroxyacyl-CoA dehydratase (3-hydroxybutanoyl-CoA), EC 4.2.1.55
   (S)-3-Hydroxybutanoyl-CoA <-> Crotonoyl-CoA + H2O  (cytosol)
   Genes: WP_069440586.1 or WP_069442115.1

3. Acyl-CoA dehydrogenase (hexanoyl-CoA), EC 1.3.99.3
   FAD + Hexanoyl-CoA (n-C6:0CoA) <-> FADH2 + Trans-Hex-2-enoyl-CoA  (cytosol)
   Genes: WP_083239186.1

4. 3-hydroxyacyl-CoA dehydratase (3-hydroxyhexanoyl-CoA), EC 4.2.1.74
   (S)-3-Hydroxyhexanoyl-CoA <-> H2O + Trans-Hex-2-enoyl-CoA  (cytosol)
   Genes: WP_069440586.1 or WP_069442115.1

5. Acyl-CoA dehydrogenase (octanoyl-CoA), EC 1.3.99.3
   FAD + Octanoyl-CoA (n-C8:0CoA) <-> FADH2 + Trans-Oct-2-enoyl-CoA  (cytosol)

6. 3-hydroxyacyl-CoA dehydratase (3-hydroxyoctanoyl-CoA), EC 4.2.1.74
   (S)-3-Hydroxyoctanoyl-CoA <-> H2O + Trans-Oct-2-enoyl-CoA  (cytosol)
   Genes: WP_069440586.1 or WP_069442115.1

7. Acyl-CoA dehydrogenase (dodecanoyl-CoA), EC 1.3.99.3
   Dodecanoyl-CoA (n-C12:0CoA) + FAD -> Trans-Dodec-2-enoyl-CoA + FADH2  (cytosol)

8. 3-hydroxyacyl-CoA dehydratase (3-hydroxydodecanoyl-CoA), EC 4.2.1.74
   (S)-3-Hydroxydodecanoyl-CoA <-> Trans-Dodec-2-enoyl-CoA + H2O  (cytosol)
   Genes: WP_069440586.1 or WP_069442115.1

9. Acyl-CoA dehydrogenase (tetradecanoyl-CoA), EC 1.3.99.3
   FAD + Tetradecanoyl-CoA (n-C14:0CoA) <-> FADH2 + Trans-Tetradec-2-enoyl-CoA  (cytosol)

10. 3-cis-2-trans-enoyl-CoA isomerase, EC 5.3.3.8
   Tetradecenoyl-CoA (n-C14:1CoA) <-> Trans-Tetradec-2-enoyl-CoA  (cytosol)
   Genes: WP_069442115.1 or WP_083239031.1

11. 3-hydroxyacyl-CoA dehydratase (3-hydroxytetradecanoyl-CoA), EC 4.2.1.74
   (S)-3-Hydroxytetradecanoyl-CoA <-> H2O + Trans-Tetradec-2-enoyl-CoA  (cytosol)
   Genes: WP_069440586.1 or WP_069442115.1

12. 3-cis-2-trans-enoyl-CoA isomerase, EC 5.3.3.8
   Hexadecenoyl-CoA (n-C16:1CoA) <-> Trans-Hexadec-2-enoyl-CoA  (cytosol)
   Genes: WP_069442115.1 or WP_083239031.1

13. 3-hydroxyacyl-CoA dehydratase (3-hydroxyhexadecanoyl-CoA), EC 4.2.1.74
   (S)-3-Hydroxyhexadecanoyl-CoA <-> H2O + Trans-Hexadec-2-enoyl-CoA  (cytosol)
   Genes: WP_069440586.1 or WP_069442115.1

14. 3-cis-2-trans-enoyl-CoA isomerase, EC 5.3.3.8
   Octadecenoyl-CoA (n-C18:1CoA) <-> Trans-Octadec-2-enoyl-CoA  (cytosol)
   Genes: WP_069442115.1 or WP_083239031.1

15. 3-hydroxyacyl-CoA dehydratase (3-hydroxyoctadecanoyl-CoA), EC 4.2.1.134
   (S)-3-Hydroxyoctadecanoyl-CoA <-> H2O + Trans-Octadec-2-enoyl-CoA  (cytosol)
   Genes: WP_069442115.1

16. Acetyl-CoA C-acetyltransferase, EC 2.3.1.9
   2 Acetyl-CoA <-> Acetoacetyl-CoA + CoA  (cytosol)
   Genes: WP_069442529.1

17. 3-hydroxyacyl-CoA dehydrogenase (acetoacetyl-CoA), EC 1.1.1.35
   Acetoacetyl-CoA + H+ + NADH <-> (S)-3-Hydroxybutanoyl-CoA + NAD+  (cytosol)
   Genes: WP_069442115.1 or WP_083239185.1

18. 3-hydroxyacyl-CoA dehydrogenase (acetoacetyl-CoA), EC 1.1.1.35
   (S)-3-Hydroxybutanoyl-CoA + NAD+ -> Acetoacetyl-CoA + H+ + NADH  (cytosol)
   Genes: WP_069442115.1 or WP_083239031.1

19. Acetyl-CoA C-acyltransferase (butanoyl-CoA) (r), EC 2.3.1.9
   Acetyl-CoA + Butanoyl-CoA <-> 3-Oxohexanoyl-CoA + CoA  (cytosol)

20. 3-hydroxyacyl-CoA dehydrogenase (3-oxohexanoyl-CoA), EC 1.1.1.35
   3-Oxohexanoyl-CoA + H+ + NADH <-> (S)-3-Hydroxyhexanoyl-CoA + NAD+  (cytosol)
   Genes: WP_069442115.1 or WP_083239185.1

21. 3-hydroxyacyl-CoA dehydrogenase (3-oxohexanoyl-CoA), EC 1.1.1.35
   (S)-3-Hydroxyhexanoyl-CoA + NAD+ -> 3-Oxohexanoyl-CoA + H+ + NADH  (cytosol)
   Genes: WP_069442115.1 or WP_083239031.1

22. Acetyl-CoA C-acyltransferase (tetradecanoyl-CoA) (r), EC 2.3.1.9
   Acetyl-CoA + Tetradecanoyl-CoA (n-C14:0CoA) <-> 3-Oxohexadecanoyl-CoA + CoA  (cytosol)

23. 3-hydroxyacyl-CoA dehydrogenase (3-oxohexadecanoyl-CoA), EC 1.1.1.35
   3-Oxohexadecanoyl-CoA + H+ + NADH <-> (S)-3-Hydroxyhexadecanoyl-CoA + NAD+  (cytosol)
   Genes: WP_069442115.1 or WP_083239185.1

24. 3-hydroxyacyl-CoA dehydrogenase (3-oxohexadecanoyl-CoA), EC 1.1.1.35
   (S)-3-Hydroxyhexadecanoyl-CoA + NAD+ -> 3-Oxohexadecanoyl-CoA + H+ + NADH  (cytosol)
   Genes: WP_069442115.1 or WP_083239031.1

25. Acetyl-CoA acyltransferase (hexadecanoyl-CoA), (r)
   3-Oxooctadecanoyl-CoA + CoA <-> Acetyl-CoA + Palmitoyl-CoA (n-C16:0CoA)  (cytosol)

26. Acetyl-CoA carboxylase, EC 6.4.1.2
   Acetyl-CoA + ATP + Bicarbonate -> ADP + H+ + Malonyl-CoA + Phosphate  (cytosol)
   Genes: WP_069441476.1 and WP_069442099.1 and WP_069442100.1 and WP_083238986.1

27. Malonyl-CoA-ACP transacylase, EC 2.3.1.86
   Acyl carrier protein + Malonyl-CoA <-> CoA + Malonyl-[acyl-carrier protein]  (cytosol)

28. Fatty acid biosynthesis (n-C12:0)
   Acetoacetyl-ACP + 14 H+ + 4 Malonyl-[acyl-carrier protein] + 10 NADPH -> 4 Acyl carrier protein + 4 CO2 + Dodecanoyl-ACP (n-C12:0ACP) + 5 H2O + 10 NADP+  (cytosol)
   Genes: (WP_069440577.1 and WP_069440578.1 and WP_069441122.1 and WP_069442530.1) or (WP_069440577.1 and WP_069441122.1 and WP_069442530.1 and WP_069442652.1)

29. Acetyl-CoA ACP transacylase, EC 2.3.1.86
   Acyl carrier protein + Acetyl-CoA <-> Acetyl-ACP + CoA  (cytosol)
   Genes: WP_069440577.1 or WP_069442111.1 or WP_069442861.1 or (WP_069442315.1 and WP_069442861.1)

30. Beta-ketoacyl-ACP synthase, EC 2.3.1.86
   Acetyl-ACP + H+ + Malonyl-[acyl-carrier protein] -> Acyl carrier protein + Acetoacetyl-ACP + CO2  (cytosol)
   Genes: WP_069440577.1 or WP_069440942.1 or WP_069442111.1 or WP_069442861.1

31. Fatty acid biosynthesis (n-C14:0)
   Acetoacetyl-ACP + 17 H+ + 5 Malonyl-[acyl-carrier protein] + 12 NADPH -> 5 Acyl carrier protein + 5 CO2 + 6 H2O + Myristoyl-ACP (n-C14:0ACP) + 12 NADP+  (cytosol)
   Genes: (WP_069440577.1 and WP_069440578.1 and WP_069441122.1 and WP_069442530.1) or (WP_069440577.1 and WP_069441122.1 and WP_069442530.1 and WP_069442652.1)

32. Fatty acid biosynthesis (n-C14:1)
   Acetoacetyl-ACP + 16 H+ + 5 Malonyl-[acyl-carrier protein] + 11 NADPH -> 5 Acyl carrier protein + 5 CO2 + 6 H2O + 11 NADP+ + Cis-tetradec-7-enoyl-[acyl-carrier protein] (n-C14:1)  (cytosol)
   Genes: WP_069440577.1 and WP_069440578.1 and WP_069441122.1 and WP_069442530.1 and WP_069442652.1

33. Fatty acid biosynthesis (n-C16:0)
   Acetoacetyl-ACP + 20 H+ + 6 Malonyl-[acyl-carrier protein] + 14 NADPH -> 6 Acyl carrier protein + 6 CO2 + 7 H2O + 14 NADP+ + Palmitoyl-ACP (n-C16:0ACP)  (cytosol)
   Genes: (WP_069440577.1 and WP_069440578.1 and WP_069441122.1 and WP_069442530.1) or (WP_069440577.1 and WP_069441122.1 and WP_069442530.1 and WP_069442652.1)

34. Fatty acid biosynthesis (n-C16:1)
   Acetoacetyl-ACP + 19 H+ + 6 Malonyl-[acyl-carrier protein] + 13 NADPH -> 6 Acyl carrier protein + 6 CO2 + 7 H2O + Cis-hexadec-9-enoyl-[acyl-carrier protein] (n-C16:1) + 13 NADP+  (cytosol)
   Genes: WP_069440577.1 and WP_069440578.1 and WP_069441122.1 and WP_069442530.1 and WP_069442652.1

35. 3-hydroxy-myristoyl-ACP synthesis
   Dodecanoyl-ACP (n-C12:0ACP) + 2 H+ + Malonyl-[acyl-carrier protein] + NADPH -> (R)-3-Hydroxytetradecanoyl-[acyl-carrier protein] + Acyl carrier protein + CO2 + NADP+  (cytosol)
   Genes: WP_069440577.1 and WP_069442530.1

36. Beta-ketoacyl-ACP synthase (2), EC 2.3.1.180
   Acetyl-CoA + H+ + Malonyl-[acyl-carrier protein] -> Acetoacetyl-ACP + CO2 + CoA  (cytosol)
   Genes: WP_069442111.1 or WP_069442861.1

37. Malonyl-ACP decarboxylase, EC 4.1.1.87
   H+ + Malonyl-[acyl-carrier protein] -> Acetyl-ACP + CO2  (cytosol)
   Genes: WP_069440577.1 or WP_069442111.1 or WP_069442861.1

38. CDP-Diacylglycerol pyrophostatase (Ecoli)
   H2O + 0.02 CDPdiacylglycerol (E coli) -> CMP + 2 H+ + 0.02 Phosphatidate (E.coli)  (cytosol)

39. CDP-Diacylglycerol synthetase (Ecoli)
   CTP + H+ + 0.02 Phosphatidate (E.coli) <-> Diphosphate + 0.02 CDPdiacylglycerol (E coli)  (cytosol)
   Genes: WP_083239459.1

40. 3-hydroxyacyl-CoA dehydratase (3-hydroxydecanoyl-CoA), EC 4.2.1.74
   (S)-3-Hydroxydecanoyl-CoA <-> Trans-Dec-2-enoyl-CoA + H2O  (cytosol)
   Genes: WP_069440586.1 or WP_069442115.1

41. 3-hydroxyacyl-CoA dehydrogenase (3-oxooctanoyl-CoA), EC 1.1.1.35
   3-Oxooctanoyl-CoA + H+ + NADH <-> (S)-3-Hydroxyoctanoyl-CoA + NAD+  (cytosol)
   Genes: WP_069442115.1 or WP_083239185.1

42. 3-hydroxyacyl-CoA dehydrogenase (3-oxooctanoyl-CoA), EC 1.1.1.35
   (S)-3-Hydroxyoctanoyl-CoA + NAD+ -> 3-Oxooctanoyl-CoA + H+ + NADH  (cytosol)
   Genes: WP_069442115.1 or WP_083239031.1

43. 3-hydroxyacyl-CoA dehydrogenase (3-oxodecanoyl-CoA), EC 1.1.1.35
   3-Oxodecanoyl-CoA + H+ + NADH <-> (S)-3-Hydroxydecanoyl-CoA + NAD+  (cytosol)
   Genes: WP_069442115.1 or WP_083239185.1

44. 3-hydroxyacyl-CoA dehydrogenase (3-oxodecanoyl-CoA), EC 1.1.1.35
   (S)-3-Hydroxydecanoyl-CoA + NAD+ -> 3-Oxodecanoyl-CoA + H+ + NADH  (cytosol)
   Genes: WP_069442115.1 or WP_083239031.1

45. 3-hydroxyacyl-CoA dehydrogenase (3-oxododecanoyl-CoA), EC 1.1.1.35
   3-Oxododecanoyl-CoA + H+ + NADH <-> (S)-3-Hydroxydodecanoyl-CoA + NAD+  (cytosol)
   Genes: WP_069442115.1 or WP_083239185.1

46. 3-hydroxyacyl-CoA dehydrogenase (3-oxododecanoyl-CoA), EC 1.1.1.35
   (S)-3-Hydroxydodecanoyl-CoA + NAD+ -> 3-Oxododecanoyl-CoA + H+ + NADH  (cytosol)
   Genes: WP_069442115.1 or WP_083239031.1

47. 3-hydroxyacyl-CoA dehydrogenase (3-oxotetradecanoyl-CoA), EC 1.1.1.35
   3-Oxotetradecanoyl-CoA + H+ + NADH <-> (S)-3-Hydroxytetradecanoyl-CoA + NAD+  (cytosol)
   Genes: WP_069442115.1 or WP_083239185.1

48. 3-hydroxyacyl-CoA dehydrogenase (3-oxotetradecanoyl-CoA), EC 1.1.1.35
   (S)-3-Hydroxytetradecanoyl-CoA + NAD+ -> 3-Oxotetradecanoyl-CoA + H+ + NADH  (cytosol)
   Genes: WP_069442115.1 or WP_083239031.1

49. 3-hydroxyacyl-CoA dehydrogenase (3-oxooctadecanoyl-CoA), peroxisomal, EC 1.1.1.35
   3-Oxooctadecanoyl-CoA + H+ + NADH <-> (S)-3-Hydroxyoctadecanoyl-CoA + NAD+  (cytosol)
   Genes: WP_069442115.1 or WP_083239185.1

50. 3-hydroxyacyl-CoA dehydrogenase (3-oxooctadecanoyl-CoA), EC 1.1.1.35
   (S)-3-Hydroxyoctadecanoyl-CoA + NAD+ -> 3-Oxooctadecanoyl-CoA + H+ + NADH  (cytosol)
   Genes: WP_069442115.1 or WP_083239031.1